Organism: Clostridium sartagoforme. Proteins placed by automatic annotation (unreviewed entries).

Member: beta-ketoacyl-[acyl-carrier-protein] synthase III (EC 2.3.1.180); branched-chain beta-ketoacyl-[acyl-carrier-protein] synthase (EC 2.3.1.300). Genes: fabH (E5347_00915, A0A4V3RLE1)
  malonyl-[ACP] + acetyl-CoA + H(+) = 3-oxobutanoyl-[ACP] + CO2 + CoA [RHEA:12080]
  2-methylpropanoyl-CoA + malonyl-[ACP] + H(+) = 4-methyl-3-oxopentanoyl-[ACP] + CO2 + CoA [RHEA:42268]
  3-methylbutanoyl-CoA + malonyl-[ACP] + H(+) = 5-methyl-3-oxohexanoyl-[ACP] + CO2 + CoA [RHEA:42272]
  (2S)-2-methylbutanoyl-CoA + malonyl-[ACP] + H(+) = (4S)-4-methyl-3-oxohexanoyl-[ACP] + CO2 + CoA [RHEA:42276]
Member: 3-oxoacyl-[acyl-carrier-protein] reductase (EC 1.1.1.100). Genes: fabG (E5347_00935, A0A4S2DQH4)
  a (3R)-hydroxyacyl-[ACP] + NADP(+) = a 3-oxoacyl-[ACP] + NADPH + H(+) [RHEA:17397]
Member: beta-ketoacyl-[acyl-carrier-protein] synthase I (EC 2.3.1.41); beta-ketoacyl-[acyl-carrier-protein] synthase II (EC 2.3.1.179). Genes: fabF (E5347_00940, A0A4S2DQH7)
  a fatty acyl-[ACP] + malonyl-[ACP] + H(+) = a 3-oxoacyl-[ACP] + holo-[ACP] + CO2 [RHEA:22836]
  (9Z)-hexadecenoyl-[ACP] + malonyl-[ACP] + H(+) = 3-oxo-(11Z)-octadecenoyl-[ACP] + holo-[ACP] + CO2 [RHEA:55040]
Other members. Genes: accB (E5347_00945, A0A4S2DMV2), acpP (E5347_03795, A0A4S2DNL9), acpP (E5347_00920, A0A4S2DQS3)

Pathway: fatty acid biosynthesis (lipid metabolism) in Clostridium sartagoforme.
